One subsystem of EMBL GEMs Rothia nasimurium PT 32, a genome-scale metabolic model of Rothia nasimurium PT 32: 10 reactions and 8 genes.
The model file names no subsystems; reactions are grouped by the subsystem or pathway that their identifiers have in BiGG, VMH, KEGG or MetaCyc, so a group may be only a fragment of its pathway.

1. Folate reductase, EC 1.5.1.3
   NADPH + Folate -> 7,8-Dihydrofolate + NADP+  (cytosol)
   Genes: WP_083090821.1

2. Formate-tetrahydrofolate ligase, EC 6.3.4.3
   ATP + Formate + 5,6,7,8-Tetrahydrofolate -> 10-Formyltetrahydrofolate + ADP + Phosphate  (cytosol)
   Genes: WP_083092915.1

3. Methenyltetrahydrofolate cyclohydrolase, EC 3.5.4.9
   H2O + 5,10-Methenyltetrahydrofolate <-> 10-Formyltetrahydrofolate + H+  (cytosol)
   Genes: WP_083091529.1 or WP_083092915.1

4. Glycolaldehyde dehydrogenase, EC 1.2.1.21
   Glycolaldehyde + H2O + NAD+ -> Glycolate + 2 H+ + NADH  (cytosol)
   Genes: WP_083091930.1

5. Glycine Cleavage System, EC 2.1.2.10
   Glycine + NAD+ + 5,6,7,8-Tetrahydrofolate -> CO2 + 5,10-Methylenetetrahydrofolate + NADH + Ammonium  (cytosol)
   Genes: WP_083091802.1

6. Methylenetetrahydrofolate dehydrogenase (NADP), EC 1.5.1.5
   5,10-Methylenetetrahydrofolate + NADP+ <-> 5,10-Methenyltetrahydrofolate + NADPH  (cytosol)
   Genes: WP_083091529.1

7. Methylenetetrahydrofolate dehydrogenase  NAD, EC 1.5.1.15
   5,10-Methylenetetrahydrofolate + NAD+ -> 5,10-Methenyltetrahydrofolate + NADH  (cytosol)
   Genes: WP_083091529.1

8. 5 10 methylenetetrahydrofolatereductase  NADPH, EC 1.5.1.20
   2 H+ + 5,10-Methylenetetrahydrofolate + NADPH -> 5-Methyltetrahydrofolate + NADP+  (cytosol)
   Genes: WP_083092567.1

9. 2-amino-4-hydroxy-6-hydroxymethyldihydropteridine diphosphokinase
   ATP + 2 Amino 4 hydroxy 6 hydroxymethyl 7 8 dihydropteridine -> AMP + H+ + 2 Amino 4 hydroxy 6 hydroxymethyl 7 8 dihydropteridine diphosphate  (cytosol)
   Genes: WP_083092192.1

10. Dihydropteroate synthase, EC 2.5.1.15
   4-Aminobenzoate + 2 Amino 4 hydroxy 6 hydroxymethyl 7 8 dihydropteridine diphosphate -> Dihydropteroate + Diphosphate  (cytosol)
   Genes: WP_083092197.1

Subsystem: Folate Metabolism